MapMan bin: Chromatin organisation > post-translational histone modification > histone acetylation > NuA4 histone acetyltransferase complex > Piccolo module
Species: Aquilegia oxysepala
Database: MapMan bin assignment (PLAZA 5.0)
Identifier: 12.3.1.1.1
Parent bin: Chromatin organisation > post-translational histone modification > histone acetylation > NuA4 histone acetyltransferase complex
Child terms with annotated genes: Chromatin organisation > post-translational histone modification > histone acetylation > NuA4 histone acetyltransferase complex > Piccolo module > component EPL1 (2); Chromatin organisation > post-translational histone modification > histone acetylation > NuA4 histone acetyltransferase complex > Piccolo module > component EAF6 (2); Chromatin organisation > post-translational histone modification > histone acetylation > NuA4 histone acetyltransferase complex > Piccolo module > acetyltransferase component HAM (2); Chromatin organisation > post-translational histone modification > histone acetylation > NuA4 histone acetyltransferase complex > Piccolo module > methylation reader component ING1 (3)

Chromatin organisation > post-translational histone modification > histone acetylation > NuA4 histone acetyltransferase complex > Piccolo module > component EPL1 (2):
Aqoxy6G00358, Aqoxy6G02601

Chromatin organisation > post-translational histone modification > histone acetylation > NuA4 histone acetyltransferase complex > Piccolo module > component EAF6 (2):
Aqoxy2G03648, Aqoxy2G03638

Chromatin organisation > post-translational histone modification > histone acetylation > NuA4 histone acetyltransferase complex > Piccolo module > acetyltransferase component HAM (2):
Aqoxy5G01525 Aqoxy6G00495

Chromatin organisation > post-translational histone modification > histone acetylation > NuA4 histone acetyltransferase complex > Piccolo module > methylation reader component ING1 (3):
Aqoxy1G00499, Aqoxy2G00200, Aqoxy2G03816
